# Sulfoquinovose metabolism - Sporomusa silvacetica
KEGG pathway ssid00566
Organism: Sporomusa silvacetica (Prokaryotes > Bacteria > other Bacillota > Sporomusa)
The steps and any description are KEGG's general ones. This genome's genes are matched to them by orthology.
Only part of this genome's gene assignments is listed here.

Reactions
- Links (2R)-3-Sulfolactate and Pyruvate. (2R)-3-Sulfolactate <=> Pyruvate + HSO3- (R07633, EC 4.4.1.24). Catalysed by (2R)-sulfolactate sulfo-lyase subunit beta: suyB (SPSIL_034990).
